Organism: Novosphingobium resinovorum SA1, genome GCF_001742225.1 (Alphaproteobacteria); 6 of 12 orthologous groups of one pathway present.

- MenH, 2-succinyl-6-hydroxy-2,4-cyclohexadiene-1-carboxylate synthase (COG0596; EC 4.2.99.20): BES08_RS00085 (WP_069707336.1, 278 aa), BES08_RS00100 (WP_008828600.1, 338 aa), BES08_RS01485 (WP_069707508.1, 264 aa), BES08_RS01755 (WP_069707536.1, 252 aa), BES08_RS02920 (WP_069707682.1, 291 aa), BES08_RS08895 (WP_231957932.1, 294 aa), BES08_RS10735 (WP_069708247.1, 325 aa), BES08_RS12775 (WP_069708525.1, 258 aa), BES08_RS14150 (WP_069708675.1, 258 aa), BES08_RS15600 (WP_069708851.1, 287 aa), BES08_RS15850 (WP_008828927.1, 292 aa), BES08_RS16510 (WP_069708958.1, 230 aa), BES08_RS16580 (WP_069708970.1, 260 aa), BES08_RS17020 (WP_069709020.1, 292 aa), BES08_RS17235 (WP_008831766.1, 258 aa), BES08_RS17705 (WP_069709079.1, 242 aa), BES08_RS18550 (WP_036525356.1, 282 aa), BES08_RS18860 (WP_036525161.1, 243 aa), BES08_RS19250 (WP_036525033.1, 321 aa), BES08_RS19575 (WP_036524997.1, 256 aa), BES08_RS19860 (WP_069709393.1, 309 aa), BES08_RS19870 (WP_069709395.1, 272 aa), BES08_RS20400 (WP_036527830.1, 281 aa), BES08_RS20730 (WP_036527922.1, 343 aa), BES08_RS20735 (WP_036527924.1, 334 aa), BES08_RS21915 (WP_036527081.1, 341 aa), BES08_RS21995 (WP_036527056.1, 279 aa), BES08_RS22225 (WP_036526993.1, 272 aa), BES08_RS22270 (WP_051586930.1, 272 aa), BES08_RS22320 (WP_036528982.1, 324 aa), BES08_RS22340 (WP_036528988.1, 289 aa), BES08_RS22350 (WP_036528992.1, 271 aa), BES08_RS22365 (WP_036529044.1, 317 aa), BES08_RS22440 (WP_036529009.1, 335 aa), BES08_RS22480 (WP_051587113.1, 298 aa), BES08_RS22665 (WP_036530332.1, 310 aa), BES08_RS23335 (WP_069709492.1, 278 aa), BES08_RS24935 (WP_036526518.1, 392 aa), BES08_RS25030 (WP_069709605.1, 284 aa), BES08_RS25315 (WP_069709652.1, 282 aa), BES08_RS25370 (WP_083274815.1, 258 aa), BES08_RS26040 (WP_036530020.1, 272 aa), BES08_RS26480 (WP_069709806.1, 377 aa), BES08_RS26590 (WP_069709823.1, 279 aa), BES08_RS26620 (WP_083274848.1, 246 aa), BES08_RS27080 (WP_069709906.1, 299 aa), BES08_RS27305 (WP_069709942.1, 394 aa), BES08_RS34140 (WP_231958325.1, 554 aa)
- MenE/FadK, O-succinylbenzoic acid-CoA ligase (COG0318; EC 6.2.1.26): BES08_RS00530 (WP_008832269.1, 572 aa), BES08_RS04070 (WP_036530508.1, 567 aa), BES08_RS04865 (WP_036524525.1, 499 aa), BES08_RS04925 (WP_069707738.1, 567 aa), BES08_RS05150 (WP_037518773.1, 516 aa), BES08_RS07685 (WP_069708009.1, 521 aa), BES08_RS08785 (WP_069708120.1, 586 aa), BES08_RS09120 (WP_069708164.1, 520 aa), BES08_RS18100 (WP_036529664.1, 544 aa), BES08_RS18405 (WP_036525257.1, 519 aa), BES08_RS18545 (WP_036525357.1, 528 aa), BES08_RS19985 (WP_051587070.1, 557 aa), BES08_RS20055 (WP_036528549.1, 540 aa), BES08_RS22635 (WP_036530322.1, 823 aa), BES08_RS22960 (WP_069709471.1, 499 aa), BES08_RS23060 (WP_036530125.1, 516 aa), BES08_RS23420 (WP_202902883.1, 541 aa), BES08_RS24640 (WP_036526583.1, 544 aa), BES08_RS24755 (WP_036526563.1, 493 aa), BES08_RS25120 (WP_069709621.1, 518 aa), BES08_RS26645 (WP_069709832.1, 556 aa), BES08_RS27000 (WP_083274856.1, 520 aa), BES08_RS31090 (WP_051035833.1, 553 aa)
- MenB, 1,4-dihydroxy-2-naphthoyl-CoA synthase (COG0447; EC 4.1.3.36): BES08_RS18300 (WP_036525291.1, 264 aa)
- FadM, 1,4-dihydroxy-2-naphthoyl-CoA hydrolase (COG0824; EC 3.1.2.28): BES08_RS11435 (WP_069708348.1, 129 aa), BES08_RS13685 (WP_069708625.1, 143 aa), BES08_RS16005 (WP_069708896.1, 143 aa), BES08_RS16660 (WP_069709311.1, 143 aa), BES08_RS17160 (WP_156799896.1, 152 aa), BES08_RS18810 (WP_036525169.1, 136 aa), BES08_RS24460 (WP_036526601.1, 137 aa), BES08_RS30985 (WP_036526801.1, 134 aa)
- Add, 6-amino-6-deoxyfutalosine deaminase (COG1816; EC 3.5.4.40): BES08_RS00685 (WP_069709099.1, 336 aa), BES08_RS00715 (WP_069707418.1, 511 aa), BES08_RS03285 (WP_069707696.1, 349 aa)
- MtnN, Futalosine hydrolase (COG0775; EC 3.2.2.26): BES08_RS00620 (WP_069709098.1, 313 aa), BES08_RS01780 (WP_036523308.1, 476 aa), BES08_RS20755 (WP_036527932.1, 220 aa)
Not found in this genome: MenF (COG1169), MenD (COG1165), MenC (COG1441), MenA (COG1575), MqnA (COG1427), MqnD (COG2107)

Pathway or system: Menaquinone biosynthesis.
